MapMan bin: Protein modification > targeting peptide maturation > mitochondrion > MPP mitochondrial signal peptidase heterodimer
Species: Lonicera japonica
Database: MapMan bin assignment (PLAZA 5.0)
Identifier: 18.11.2.2
Parent bin: Protein modification > targeting peptide maturation > mitochondrion
Child terms with annotated genes: Protein modification > targeting peptide maturation > mitochondrion > MPP mitochondrial signal peptidase heterodimer > subunit alpha (2); Protein modification > targeting peptide maturation > mitochondrion > MPP mitochondrial signal peptidase heterodimer > subunit beta (3)

Protein modification > targeting peptide maturation > mitochondrion > MPP mitochondrial signal peptidase heterodimer > subunit alpha (2):
Lj7A668T77, Lj9C514G19

Protein modification > targeting peptide maturation > mitochondrion > MPP mitochondrial signal peptidase heterodimer > subunit beta (3):
Lj4C117T4, Lj6A781T30, Lju41A4G62
